MapMan bin: Cell cycle organisation > mitosis and meiosis > chromosome segregation > kinetochore proteins
Species: Helianthus annuus
Database: MapMan bin assignment (PLAZA 5.0)
Identifier: 13.3.2.3
Parent bin: Cell cycle organisation > mitosis and meiosis > chromosome segregation
Child terms with annotated genes: Cell cycle organisation > mitosis and meiosis > chromosome segregation > kinetochore proteins > kinetochore assembly protein (CENP-C) (3); Cell cycle organisation > mitosis and meiosis > chromosome segregation > kinetochore proteins > NDC80 outer kinetochore complex (8); Cell cycle organisation > mitosis and meiosis > chromosome segregation > kinetochore proteins > center kinetochore protein (Mis12) (2)

Cell cycle organisation > mitosis and meiosis > chromosome segregation > kinetochore proteins > kinetochore assembly protein (CENP-C) (3):
- HanXRQChr02g0032681
- HanXRQChr05g0163461
- HanXRQChr12g0366341

Cell cycle organisation > mitosis and meiosis > chromosome segregation > kinetochore proteins > NDC80 outer kinetochore complex (8):
HanXRQChr13g0390241, HanXRQChr03g0066191, HanXRQChr10g0290511, HanXRQChr13g0390251, HanXRQChr02g0036811, HanXRQChr02g0036821, HanXRQChr03g0066541, HanXRQChr05g0154591

Cell cycle organisation > mitosis and meiosis > chromosome segregation > kinetochore proteins > center kinetochore protein (Mis12) (2):
- HanXRQChr03g0087041
- HanXRQChr16g0502011
